# C5-Branched dibasic acid metabolism - Mycolicibacterium boenickei
KEGG pathway mbok00660
Organism: Mycolicibacterium boenickei (Prokaryotes > Bacteria > Actinomycetota > Mycolicibacterium)
Derived from the reference map by orthology, which does not show that the pathway is active here.
Class: Metabolism > Carbohydrate metabolism

[Isoleucine biosynthesis, pyruvate => 2-oxobutanoate (module M00535, partly present)]
(1) Pyruvate => (R)-2-Methylmalate. Reaction R07399. No gene is listed for this step.
(2) (R)-2-Methylmalate <=> 2-Methylmaleate. (R)-2-Methylmalate <=> 2-Methylmaleate + H2O (R03896, EC 4.2.1.35). Catalysed by 3-isopropylmalate/(R)-2-methylmalate dehydratase large subunit: leuC (MBOE_51570); 3-isopropylmalate/(R)-2-methylmalate dehydratase small subunit: leuD (MBOE_51560).
(3) 2-Methylmaleate <=> D-erythro-3-Methylmalate. 2-Methylmaleate + H2O <=> D-erythro-3-Methylmalate (R03898, EC 4.2.1.35). Catalysed by 3-isopropylmalate/(R)-2-methylmalate dehydratase large subunit: leuC; 3-isopropylmalate/(R)-2-methylmalate dehydratase small subunit: leuD.
(4) D-erythro-3-Methylmalate <=> 2-Oxobutanoate. 2-Oxobutanoate + CO2 + NADH + H+ <=> D-erythro-3-Methylmalate + NAD+ (R00994, EC 1.1.1.85). Catalysed by 3-isopropylmalate dehydrogenase: MBOE_43290, leuB (MBOE_51640).

[Further reactions]
  Pyruvate => (S)-2-Acetolactate. (S)-2-Acetolactate + CO2 <=> 2 Pyruvate (R00226, EC 2.2.1.6). Catalysed by acetolactate synthase I/II/III large subunit: MBOE_35210, MBOE_35720, ilvB (MBOE_51720), MBOE_61550; acetolactate synthase I/III small subunit: ilvH (MBOE_51710).
  Itaconate <=> Itaconyl-CoA. ATP + Itaconate + CoA <=> ADP + Orthophosphate + Itaconyl-CoA (R02404, EC 6.2.1.5). Catalysed by succinyl-CoA synthetase alpha subunit: sucD (MBOE_24270); succinyl-CoA synthetase beta subunit: sucC (MBOE_24260).
  Itaconyl-CoA <=> Itaconate. Succinyl-CoA + Itaconate <=> Succinate + Itaconyl-CoA (R02407, EC 2.8.3.-). Catalysed by itaconate CoA-transferase: MBOE_31550, MBOE_58470.
  (S)-2-Methylmalate <=> (3S)-Citramalyl-CoA. Succinyl-CoA + (S)-2-Methylmalate <=> Succinate + (3S)-Citramalyl-CoA (R03154, EC 2.8.3.22). Catalysed by itaconate CoA-transferase: MBOE_31550, MBOE_58470.
